A KEGG organism pathway
Organism: Enterobacter intestinihominis (Prokaryotes > Bacteria > Enterobacteria > Enterobacter)
Projected from a reference pathway through KEGG orthologs, so not all of it need apply to this organism.
Only part of this genome's gene assignments is listed here.

[Reaction sequence 1]
Step 1: Carbamoyl phosphate + L-Ornithine => L-Citrulline. Carbamoyl phosphate + L-Ornithine <=> Orthophosphate + L-Citrulline (R01398, EC 2.1.3.3). Catalysed by ornithine carbamoyltransferase: argF (ACN6BD_02490), argF (ACN6BD_02535).
Step 2: L-Citrulline + L-Aspartate => N-(L-Arginino)succinate. ATP + L-Citrulline + L-Aspartate <=> AMP + Diphosphate + N-(L-Arginino)succinate (R01954, EC 6.3.4.5). Catalysed by argininosuccinate synthase: argG (ACN6BD_19775).
Step 3: N-(L-Arginino)succinate => L-Arginine + Fumarate. N-(L-Arginino)succinate <=> Fumarate + L-Arginine (R01086, EC 4.3.2.1). Catalysed by argininosuccinate lyase: argH (ACN6BD_21945).

[Reaction sequence 2 (genes listed for only part of it)]
Step 1: L-Glutamate => N-Acetyl-L-glutamate. Acetyl-CoA + L-Glutamate <=> CoA + N-Acetyl-L-glutamate (R00259, EC 2.3.1.1). Catalysed by amino-acid N-acetyltransferase: argA (ACN6BD_17685).
Step 2: N-Acetyl-L-glutamate => N-Acetyl-L-glutamate 5-phosphate. ATP + N-Acetyl-L-glutamate <=> ADP + N-Acetyl-L-glutamate 5-phosphate (R02649, EC 2.7.2.8). Catalysed by acetylglutamate kinase: argB (ACN6BD_21950).
Step 3: N-Acetyl-L-glutamate 5-phosphate => N-Acetyl-L-glutamate 5-semialdehyde. N-Acetyl-L-glutamate 5-semialdehyde + Orthophosphate + NADP+ <=> N-Acetyl-L-glutamate 5-phosphate + NADPH + H+ (R03443, EC 1.2.1.38). Catalysed by N-acetyl-gamma-glutamyl-phosphate reductase: argC (ACN6BD_21955).
Step 4: N-Acetyl-L-glutamate 5-semialdehyde => N-Acetylornithine. N-Acetylornithine + 2-Oxoglutarate <=> N-Acetyl-L-glutamate 5-semialdehyde + L-Glutamate (R02283, EC 2.6.1.11). Catalysed by acetylornithine/N-succinyldiaminopimelate aminotransferase: argD (ACN6BD_20695).
Step 5: N-Acetylornithine + Carbamoyl phosphate => N-Acetyl-L-citrulline. Reaction R07245.
Step 6: N-Acetyl-L-citrulline => L-Citrulline. Reaction R09107.
Step 7: L-Citrulline + L-Aspartate => N-(L-Arginino)succinate. Reaction R01954 (argG), as in step 2 of reaction sequence 1.
Step 8: N-(L-Arginino)succinate => L-Arginine + Fumarate. Reaction R01086 (argH), as in step 3 of reaction sequence 1.

[Reaction sequence 3 (genes listed for only part of it)]
Step 1: Ammonia => L-Glutamine. ATP + L-Glutamate + Ammonia <=> ADP + Orthophosphate + L-Glutamine (R00253, EC 6.3.1.2). Catalysed by glutamine synthetase: glnA (ACN6BD_22350).
Step 2: L-Glutamine => Carbamoyl phosphate. 2 ATP + L-Glutamine + HCO3- + H2O <=> 2 ADP + Orthophosphate + L-Glutamate + Carbamoyl phosphate (R00575, EC 6.3.5.5). Catalysed by carbamoyl-phosphate synthase large subunit: carB (ACN6BD_03390); carbamoyl-phosphate synthase small subunit: carA (ACN6BD_03385).
Step 3: Carbamoyl phosphate => L-Citrulline. Reaction R01398 (argF), as in step 1 of reaction sequence 1.
Step 4: L-Citrulline => N-(L-Arginino)succinate. Reaction R01954 (argG), as in step 2 of reaction sequence 1.
Step 5: N-(L-Arginino)succinate => L-Arginine. Reaction R01086 (argH), as in step 3 of reaction sequence 1.
Step 6: L-Arginine => CO2 + Ammonia. Reaction R13308.

[Further reactions]
* L-Glutamate <=> Ammonia. L-Glutamate + NADP+ + H2O <=> 2-Oxoglutarate + Ammonia + NADPH + H+ (R00248, EC 1.4.1.4). Catalysed by glutamate dehydrogenase (NADP+): gdhA (ACN6BD_08600).
* L-Arginine <=> L-Citrulline. L-Arginine + H2O <=> L-Citrulline + Ammonia (R00552, EC 3.5.3.6). Catalysed by arginine deiminase: arcA (ACN6BD_02500).
* L-Glutamine => Ammonia. L-Glutamine + H2O <=> L-Glutamate + Ammonia (R00256, EC 3.5.1.2, 6.3.5.5). Catalysed by glutaminase: glsB (ACN6BD_10940); carbamoyl-phosphate synthase large subunit: carB; carbamoyl-phosphate synthase small subunit: carA.
* Urea => Ammonia + HCO3-. Urea + 2 H2O <=> HCO3- + 2 Ammonia (R13420, EC 3.5.1.5). Catalysed by urease subunit alpha: ureC (ACN6BD_19275).

This pathway is Arginine biosynthesis - Enterobacter intestinihominis.
KEGG pathway eit00220
Class: Metabolism > Amino acid metabolism

[Modules complete in this genome]
* Arginine biosynthesis, ornithine => arginine (M00844)
